RNA processing > RNA 3'-end processing > mRNA polyadenylation
Allium sativum, MapMan bin assignment (PLAZA 5.0)

Identifier: 16.3.1
Parent bin: RNA processing > RNA 3'-end processing
Child terms with annotated genes: RNA processing > RNA 3'-end processing > mRNA polyadenylation > poly(A) RNA polymerase activity (10); RNA processing > RNA 3'-end processing > mRNA polyadenylation > Cleavage and Polyadenylation Specificity Factor (CPSF) complex (19); RNA processing > RNA 3'-end processing > mRNA polyadenylation > Cleavage Stimulatory Factor (CstF) complex (6); RNA processing > RNA 3'-end processing > mRNA polyadenylation > Cleavage Factor I (CF-Im) complex (7); RNA processing > RNA 3'-end processing > mRNA polyadenylation > Cleavage Factor II (CF-IIm) complex (14)

RNA processing > RNA 3'-end processing > mRNA polyadenylation > poly(A) RNA polymerase activity (10):
- Asa6G03166
- Asa7G03276
- Asa0G00251
- Asa2G01689
- Asa5G00492
- Asa4G04274
- Asa8G05698
- Asa1G04183
- Asa8G05701
- Asa4G03293

RNA processing > RNA 3'-end processing > mRNA polyadenylation > Cleavage and Polyadenylation Specificity Factor (CPSF) complex (19):
- Asa6G01981
- Asa4G03416
- Asa4G04411
- Asa4G02811
- Asa6G06735
- Asa5G03946
- Asa5G02875
- Asa5G01247
- Asa2G02889
- Asa6G02678
- Asa5G04176
- Asa6G00368
- Asa4G00229
- Asa2G05717
- Asa6G03306
- Asa8G04046
- Asa2G01941
- Asa5G00970
- Asa7G03742

RNA processing > RNA 3'-end processing > mRNA polyadenylation > Cleavage Stimulatory Factor (CstF) complex (6):
- Asa0G02731
- Asa0G02732
- Asa3G02735
- Asa7G03476
- Asa8G00384
- Asa8G04590

RNA processing > RNA 3'-end processing > mRNA polyadenylation > Cleavage Factor I (CF-Im) complex (7):
- Asa8G04778
- Asa4G04138
- Asa0G04590
- Asa2G04956
- Asa0G04465
- Asa5G03401
- Asa4G05620

RNA processing > RNA 3'-end processing > mRNA polyadenylation > Cleavage Factor II (CF-IIm) complex (14):
Asa2G06248 Asa2G06403 Asa8G03848 Asa2G02650 Asa1G01587 Asa1G01009 Asa7G00834 Asa2G06402 Asa8G01158 Asa4G00616 Asa4G03134 Asa4G05291 Asa3G04835 Asa3G02148
